A/V-type ATP synthase in Desulfohalobium retbaense DSM 5692

Genome GCF_000024325.1 (Thermodesulfobacteriota); 5 of 8 orthologous groups present.

- NtpA, Archaeal/vacuolar-type H+-ATPase catalytic subunit A/Vma1 (COG1155; EC 7.1.2.2): DRET_RS09140 (WP_015752254.1, 589 aa)
- NtpB, Archaeal/vacuolar-type H+-ATPase subunit B/Vma2 (COG1156; EC 7.1.2.2): DRET_RS09145 (WP_015752255.1, 443 aa)
- NtpI, Archaeal/vacuolar-type H+-ATPase subunit I/STV1 (COG1269; EC 7.1.2.2): DRET_RS09155 (WP_015752257.1, 590 aa)
- NtpE, Archaeal/vacuolar-type H+-ATPase subunit E/Vma4 (COG1390; EC 7.1.2.2): DRET_RS09130 (WP_015752252.1, 228 aa)
- NtpD, Archaeal/vacuolar-type H+-ATPase subunit D/Vma8 (COG1394; EC 7.1.2.2): DRET_RS09150 (WP_015752256.1, 201 aa)
Not found in this genome: NtpF (COG1436), NtpC (COG1527), NtpH (COG2811)
